EMBL GEMs Thermobifida cellulosilytica TB100: Lysine biosynthesis
Organism: Thermobifida cellulosilytica TB100
3 reactions and 2 genes.
The model file names no subsystems; reactions are grouped by the subsystem or pathway that their identifiers have in BiGG, VMH, KEGG or MetaCyc, so a group may be only a fragment of its pathway.

1. L-2,3,4,5-tetrahydrodipicolinate N2-acetyltransferase, EC 2.3.1.89
   Acetyl-CoA + H2O + 2,3,4,5-Tetrahydrodipicolinate → CoA + N-Acetyl-L-2-amino-6-oxopimelate  (cytosol)
   Genes: WP_068758137.1

2. E N-acetyl-L,L-diaminopimelate aminotransferase, EC 2.6.1.-
   L-Glutamate + N-Acetyl-L-2-amino-6-oxopimelate ⇌ 2-Oxoglutarate + N6-Acetyl-LL-2,6-diaminoheptanedioate  (cytosol)
   Genes: WP_068756095.1

3. N-acetyl-L,L-diaminopimelate deacetylase, EC 3.5.1.47
   H2O + N6-Acetyl-LL-2,6-diaminoheptanedioate ⇌ LL-2,6-Diaminoheptanedioate + Acetate  (cytosol)